Coenzyme A biosynthesis in Leptospira noumeaensis

Class: Cofactor biosynthesis. Proteins placed by automatic annotation (unreviewed entries).

Sub-pathway: CoA from (R)-pantothenate
Step 1 of 5: pantothenate kinase (EC 2.7.1.33). Genes: coaX (EHQ24_10305, A0A4R9I7I1)
  (R)-pantothenate + ATP = (R)-4'-phosphopantothenate + ADP + H(+) [RHEA:16373]
Step 4 of 5: pantetheine-phosphate adenylyltransferase (EC 2.7.7.3). Genes: coaD (EHQ24_11780, A0A4R9I755)
  (R)-4'-phosphopantetheine + ATP + H(+) = 3'-dephospho-CoA + diphosphate [RHEA:19801]
Step 5 of 5: dephospho-CoA kinase (EC 2.7.1.24). Genes: coaE (EHQ24_04830, A0A4R9IGE9)
  3'-dephospho-CoA + ATP = ADP + CoA + H(+) [RHEA:18245]
